Cysteine and methionine metabolism - Opisthorchis viverrini (Southeast Asian liver fluke)
KEGG pathway ovi00270
Organism: Opisthorchis viverrini (Southeast Asian liver fluke) (Eukaryotes > Animals > other Protostomes > Flatworms)
The steps and any description are KEGG's general ones. This genome's genes are matched to them by orthology.
Only part of this genome's gene assignments is listed here.
Class: Metabolism > Amino acid metabolism

[Methionine degradation (module M00035, partly present)]
1) L-Methionine => S-Adenosyl-L-methionine. Orthophosphate + Diphosphate + S-Adenosyl-L-methionine <=> ATP + L-Methionine + H2O (R00177, EC 2.5.1.6). Catalysed by S-adenosylmethionine synthetase: T265_07522.
2) S-Adenosyl-L-methionine => S-Adenosyl-L-homocysteine. Reaction R04858.
3) S-Adenosyl-L-homocysteine => L-Homocysteine. S-Adenosyl-L-homocysteine + H2O <=> Adenosine + L-Homocysteine (R00192, EC 3.13.2.1). Catalysed by adenosylhomocysteinase: T265_12257, T265_14483.
4) L-Serine + L-Homocysteine => L-Cystathionine. Reaction R01290.

[Further reactions]
5'-Methylthioadenosine => S-Methyl-5-thio-D-ribose 1-phosphate. 5'-Methylthioadenosine + Orthophosphate <=> Adenine + S-Methyl-5-thio-D-ribose 1-phosphate (R01402, EC 2.4.2.28). Catalysed by 5'-methylthioadenosine phosphorylase: T265_02922, T265_11897.
L-Cystathionine => L-Homocysteine. L-Cystathionine + H2O <=> L-Homocysteine + Ammonia + Pyruvate (R01286, EC 4.4.1.13). Catalysed by kynurenine---oxoglutarate transaminase / cysteine-S-conjugate beta-lyase / glutamine---phenylpyruvate transaminase: T265_13324.
L-Cystathionine <=> L-Cysteine. L-Cystathionine + H2O <=> L-Cysteine + Ammonia + 2-Oxobutanoate (R01001, EC 4.4.1.1). Catalysed by cystathionine gamma-lyase: T265_04600.
L-Homocysteine => L-Methionine. S-Methyl-L-methionine + L-Homocysteine <=> 2 L-Methionine (R11063, EC 2.1.1.10). Catalysed by homocysteine S-methyltransferase: T265_03311.
2-Oxobutanoate <=> (S)-2-Aminobutanoate. (S)-2-Aminobutanoate + 2-Oxoglutarate <=> 2-Oxobutanoate + L-Glutamate (R10991, EC 2.6.1.42). Catalysed by branched-chain amino acid aminotransferase: T265_04873.
(S)-2-Aminobutanoate => gamma-L-Glutamyl-L-2-aminobutyrate. ATP + L-Glutamate + (S)-2-Aminobutanoate <=> ADP + Orthophosphate + gamma-L-Glutamyl-L-2-aminobutyrate (R10993, EC 6.3.2.2). Catalysed by glutamate---cysteine ligase catalytic subunit: T265_00014.
gamma-L-Glutamyl-L-2-aminobutyrate => Ophthalmate. ATP + gamma-L-Glutamyl-L-2-aminobutyrate + Glycine <=> ADP + Orthophosphate + Ophthalmate (R10994, EC 6.3.2.3). Catalysed by glutathione synthase: T265_01797.
L-Cysteine <=> Pyruvate. L-Cysteine + H2O <=> Hydrogen sulfide + Pyruvate + Ammonia (R00782, EC 4.4.1.1, 4.4.1.13). Catalysed by kynurenine---oxoglutarate transaminase / cysteine-S-conjugate beta-lyase / glutamine---phenylpyruvate transaminase: T265_13324; cystathionine gamma-lyase: T265_04600.
L-Cysteine => 3-Sulfino-L-alanine. L-Cysteine + Oxygen <=> 3-Sulfino-L-alanine (R00893, EC 1.13.11.20). Catalysed by cysteine dioxygenase: T265_02066.
3-Sulfino-L-alanine => 3-Sulfinylpyruvate. 3-Sulfino-L-alanine + 2-Oxoglutarate <=> 3-Sulfinylpyruvate + L-Glutamate (R02619, EC 2.6.1.1). Catalysed by aspartate aminotransferase, cytoplasmic: T265_01360.
Mercaptopyruvate => 3-Mercaptolactate. 3-Mercaptolactate + NAD+ <=> Mercaptopyruvate + NADH + H+ (R03104, EC 1.1.1.27). Catalysed by L-lactate dehydrogenase: T265_09045, T265_09046, T265_09047, T265_09243, T265_09244.
L-Cysteine <=> Mercaptopyruvate. L-Cysteine + 2-Oxoglutarate <=> Mercaptopyruvate + Glutamate (R00896, EC 2.6.1.1). Catalysed by aspartate aminotransferase, cytoplasmic: T265_01360.
L-Cysteate <=> 3-Sulfopyruvate. L-Cysteate + 2-Oxoglutarate <=> 3-Sulfopyruvate + L-Glutamate (R02433, EC 2.6.1.1). Catalysed by aspartate aminotransferase, cytoplasmic: T265_01360.
L-Cystine => Thiocysteine. L-Cystine + H2O <=> Pyruvate + Ammonia + Thiocysteine (R02408, EC 4.4.1.1, 4.4.1.13). Catalysed by kynurenine---oxoglutarate transaminase / cysteine-S-conjugate beta-lyase / glutamine---phenylpyruvate transaminase: T265_13324; cystathionine gamma-lyase: T265_04600.
L-Serine => Dehydroalanine. L-Serine <=> Dehydroalanine + H2O (R00590, EC 4.3.1.17). Catalysed by L-serine/L-threonine ammonia-lyase: T265_06036.
O-Phospho-L-serine <=> 3-Phosphonooxypyruvate. O-Phospho-L-serine + 2-Oxoglutarate <=> 3-Phosphonooxypyruvate + L-Glutamate (R04173, EC 2.6.1.52). Catalysed by phosphoserine aminotransferase: T265_13616.
3-Phosphonooxypyruvate <=> 3-Phospho-D-glycerate. 3-Phospho-D-glycerate + NAD+ <=> 3-Phosphonooxypyruvate + NADH + H+ (R01513, EC 1.1.1.95). Catalysed by D-3-phosphoglycerate dehydrogenase / 2-oxoglutarate reductase: T265_04913.
(2R)-3-Sulfolactate <=> 3-Sulfopyruvate. (2R)-3-Sulfolactate + NAD+ <=> 3-Sulfopyruvate + NADH + H+ (R07136, EC 1.1.1.37). Catalysed by malate dehydrogenase: T265_04260; malate dehydrogenase: T265_05466.
